Pathway: Oxidative phosphorylation - Schlesneria sphaerica
KEGG pathway sspe00190
Organism: Schlesneria sphaerica (Prokaryotes > Bacteria > Planctomycetota > Schlesneria)
Genes are placed on KEGG's reference pathway by orthology. The organism may not use every step.
Only part of this genome's gene assignments is listed here.
Class: Metabolism > Energy metabolism

[Reactions]
Ubiquinone + NADH + H+ => Ubiquinol + NAD+. Ubiquinone + NADH + H+ + 4 H+ <=> Ubiquinol + NAD+ + 4 H+ (R11945, EC 7.1.1.2). Catalysed by NADH-quinone oxidoreductase subunit A: ACGY09_13210; NADH-quinone oxidoreductase subunit F: nuoF (ACGY09_13235); NADH-quinone oxidoreductase subunit K: nuoK (ACGY09_09500), nuoK (ACGY09_13260); NADH-quinone oxidoreductase subunit L: nuoL (ACGY09_09505); NAD(P)H-quinone oxidoreductase subunit 5: nuoL (ACGY09_13265).

[Other genes on the map]
ppk1 (ACGY09_20375): polyphosphate kinase [K00937; EC 2.7.4.1]
atpE (ACGY09_09350): ATP synthase F0 subunit C [K02110]
atpD (ACGY09_07570): F-type H+/Na+-transporting ATPase subunit beta [K02112; EC 7.1.2.2, 7.2.2.1]
atpD (ACGY09_09325): F-type H+/Na+-transporting ATPase subunit beta [K02112; EC 7.1.2.2, 7.2.2.1]
atpH (ACGY09_09340): F-type H+-transporting ATPase subunit delta [K02113]
ACGY09_07575: F0F1 ATP synthase subunit epsilon [K02114]
cyoE (ACGY09_08090): heme o synthase [K02257; EC 2.5.1.141]
ACGY09_06725: cytochrome C oxidase subunit IV family protein [K02277; EC 7.1.1.9]

[Modules complete in this genome]
NADH:quinone oxidoreductase, prokaryotes (M00144)
Cytochrome c oxidase, prokaryotes (M00155)
F-type ATPase, prokaryotes and chloroplasts (M00157)
